Phenylacetate degradation in Pelagimonas phthalicica

Class: Aromatic compound metabolism. Proteins placed by automatic annotation (unreviewed entries).

Member: phenylacetate--CoA ligase (EC 6.2.1.30). Genes: paaK (TRP8649_03763, A0A238JII6)
  2-phenylacetate + ATP + CoA = phenylacetyl-CoA + AMP + diphosphate [RHEA:20956]
